N-acetylmuramate degradation in Falseniella ignava CCUG 37419

Class: Amino-sugar metabolism. Proteins placed by automatic annotation (unreviewed entries).

Member: N-acetylmuramic acid 6-phosphate etherase (EC 4.2.1.126). Genes: murQ (HMPREF9707_01225, K1LQE7)
  N-acetyl-D-muramate 6-phosphate + H2O = N-acetyl-D-glucosamine 6-phosphate + (R)-lactate [RHEA:26410]
